One subsystem of AGORA2 Lysinibacillus fusiformis ZC1, a genome-scale metabolic model of Lysinibacillus fusiformis ZC1, version 2.01: 173 reactions and 134 genes.
Reactions are grouped by the subsystem they have in other AGORA2 strains.

1. Demand for ATP, Cytosolic
   ATP + H2O => ADP + H+ + phosphate  (cytoplasm)
   MetaNetX MNXR892

2. DNA replication
   => DNA replication  (cytoplasm)
   Genes: (BFZC1_RS07410 or BFZC1_RS13900) and BFZC1_RS04230 and (BFZC1_RS11465 or WP_004229276.1) and WP_004225182.1 and BFZC1_RS11550 and BFZC1_RS21320 and BFZC1_RS08640 and BFZC1_RS21300 and (BFZC1_RS04235 or BFZC1_RS21275) and BFZC1_RS08635 and BFZC1_RS20145 and BFZC1_RS22775 and BFZC1_RS06555 and (BFZC1_RS17515 or WP_004269495.1 or WP_004233352.1 or BFZC1_RS21415) and (BFZC1_RS01800 or BFZC1_RS05215) and BFZC1_RS21315 and (WP_004232203.1 or BFZC1_RS19230) and unknown gene and (WP_036218589.1 or BFZC1_RS06930) and (BFZC1_RS19225 or WP_004232198.1) and BFZC1_RS05345 and BFZC1_RS11405 and (BFZC1_RS21295 or WP_004233298.1)

3. Protein biosynthesis
   => Protein biosynthesis  (cytoplasm)
   Genes: BFZC1_RS22065 and BFZC1_RS05090 and BFZC1_RS22180 and BFZC1_RS22305 and (BFZC1_RS22870 or BFZC1_RS14095) and BFZC1_RS22270 and BFZC1_RS21325 and BFZC1_RS22140 and unknown gene and BFZC1_RS22280 and BFZC1_RS22200 and BFZC1_RS22170 and BFZC1_RS06090 and BFZC1_RS01750 and BFZC1_RS05490 and BFZC1_RS22210 and BFZC1_RS22185 and BFZC1_RS17325 and BFZC1_RS22215 and BFZC1_RS22175 and BFZC1_RS06840 and BFZC1_RS22165 and BFZC1_RS21450 and BFZC1_RS22260 and BFZC1_RS05365 and BFZC1_RS04210 and BFZC1_RS22160 and BFZC1_RS22190 and BFZC1_RS22020 and (WP_004226638.1 or BFZC1_RS06010) and BFZC1_RS22195 and BFZC1_RS07555 and BFZC1_RS22225 and BFZC1_RS05495 and BFZC1_RS01845 and unknown gene and BFZC1_RS22240 and unknown gene and (BFZC1_RS11220 or WP_004229147.1) and BFZC1_RS22145 and (BFZC1_RS17175 or BFZC1_RS13165) and BFZC1_RS22230 and BFZC1_RS11530 and BFZC1_RS22155 and BFZC1_RS06080 and BFZC1_RS01390 and BFZC1_RS04770 and BFZC1_RS22100 and BFZC1_RS22310 and BFZC1_RS22220 and BFZC1_RS18165 and BFZC1_RS22150 and BFZC1_RS05360 and BFZC1_RS06280 and BFZC1_RS22265 and BFZC1_RS11145 and (BFZC1_RS05075 or BFZC1_RS15990) and BFZC1_RS22235 and BFZC1_RS06410 and BFZC1_RS22070 and BFZC1_RS11370 and BFZC1_RS11510 and (BFZC1_RS07420 or BFZC1_RS07795 or WP_004227554.1 or WP_004227390.1 or WP_004227555.1) and BFZC1_RS22205 and BFZC1_RS07245 and BFZC1_RS06285 and BFZC1_RS07460 and BFZC1_RS20625 and (BFZC1_RS09155 or BFZC1_RS04215) and BFZC1_RS22095 and BFZC1_RS21410 and BFZC1_RS04220 and BFZC1_RS22060 and BFZC1_RS22015 and BFZC1_RS06560 and (BFZC1_RS13815 or BFZC1_RS05350) and BFZC1_RS21420

4. RNA transcription
   => RNA transcription  (cytoplasm)
   Genes: unknown gene and BFZC1_RS22085 and BFZC1_RS11515 and BFZC1_RS21480 and (BFZC1_RS20305 or WP_004232697.1) and BFZC1_RS22080 and BFZC1_RS22275 and (WP_004233316.1 or BFZC1_RS21330) and unknown gene and BFZC1_RS01790 and (WP_004233584.1 or BFZC1_RS11555 or WP_004269416.1) and BFZC1_RS21475 and (rpoD [WP_004227165.1] or BFZC1_RS06935)

Boundary reactions, cytoplasm, leaves the system: 4-Hydroxy-benzyl alcohol; 5-deoxyribose; S-Adenosyl-4-methylthio-2-oxobutanoate; Sodium; Biotin; 5-Deoxyadenosine.

Boundary reactions, cytoplasm, both ways: 4,5-dihydroxy-2,3-pentanedione; Produced biomass; Peptidoglycan polymer (n-1 subunits); Sulfur.

Boundary reactions, extracellular, both ways: 1,2-Diacyl-sn-glycerol (dioctadecanoyl, n-C18:0); meso-2,6-Diaminoheptanedioate; (3,4-dihydroxyphenyl)acetate; 3-Hydroxyphenylacetate; 4-Aminobutanoate; 5-Fluorouracil; 7-Aminoclonazepam; chenodeoxycholate; Acetate; Acetaldehyde; N-acetyl-D-glucosamine; Adenosine; Adenosylcobalamin; D-alanine; L-alanine; L-alanyl-L-aspartate; L-alanyl-L-glutamine; L-alanyl-L-glutamate; L-alanylglycine; L-alanyl-L-histidine; L-alanyl-L-leucine; L-alanyl-L-threonine; Allantoin; 7-Amino Nitrozepam; L-arabinose; Arbutin; L-arginine; Arsenobetaine; arsenite; arsenate; L-aspartate; (R)-3-hydroxybutyrate; Biotin; benzoate; Benzamide; calcium(2+); Cob(I)alamin; Cob(II)alamin; Cadmium; cellobiose; L-cysteinylglycine; Chloramphenicol; Cholate; Citrate; Chloride; Carbon dioxide; Co2+; cytosine; crotonobetaine; Cu2+; Cytidine; Clonazepam; 2-deoxyadenosine; deoxycholic acid; Deoxycytidine; Gemcitabine; 2,2-Difluorodeoxyuridine; glycochenodeoxycholate; Deoxyguanosine; 5,6-Dihydro-5-fluorouracil; Deoxyinosine; 2-deoxy-D-ribose; Deoxyuridine; Ethanolamine; Ethanol; 5-Fluorocytosine; Fe3+; Ferrichrome; Folate; D-Fructose; Fumarate; galactitol; D-Glucosamine; gamma-butyrobetaine; glycocholate; D-glucose; D-gluconate; L-glutamine; L-glutamate; Glycine; Glycyl-L-asparagine; Glycyl-L-aspartate; glycine betaine; Gly-Cys; Glycyl-L-glutamine; Glycyl-L-glutamate; Glycylleucine; Glycyl-L-methionine; Glycylphenylalanine; Glycylproline; Glycyl-L-tyrosine; proton; Water; Hg2+; Hypoxanthine; L-isoleucine; Inosine; potassium; L-lactate; L-leucine; L-lysine; L-malate; Maltose; D-Mannose; methanol; D-Methionine; L-methionine; L-methionyl-L-alanine; L-methionine-R-sulfoxide; L-Methionine Sulfoxide; magnesium; Mn2+; D-Mannitol; Molybdate; Menaquinone 8; Sodium; Nicotinate; Nitrosochloramphenicol; Ammonium; Nitrazepam, Benzalin, Neozepam; O2; Ornithine; oxalate(2-); Lead; L-phenylalanine; Protoheme; hydrogenphosphate; Pimelate; (R)-Pantothenate; Diphosphate; L-proline; Putrescine; Pyridoxine; Pyruvate; D-ribose; Riboflavin; Salicin; D-glucitol; D-serine; L-serine; sulfate; Spermidine; Succinate; Sucrose; Taurine; taurocholate; taurochenodeoxycholate; Taurodeoxycholic acid; Thiamin; Thymidine.

Boundary reactions, extracellular, both ways: Trehalose; L-tryptophan; thiosulfate(2-); L-tyrosine; uracil; Uridine; L-valine; Xanthine; Zinc.

Subsystem: Exchange/demand reaction